Purine biosynthesis in Rahnella aceris Y9602

Genome GCF_000187705.1 (Gammaproteobacteria); 17 of 20 orthologous groups present.

- PurF, Glutamine phosphoribosylpyrophosphate amidotransferase (COG0034; EC 2.4.2.14): RAHAQ_RS06240 (WP_013574562.1, 505 aa)
- PurD, Phosphoribosylamine-glycine ligase (COG0151; EC 6.3.4.13): RAHAQ_RS20460 (WP_013577394.1, 429 aa)
- PurN, Folate-dependent phosphoribosylglycinamide formyltransferase (COG0299; EC 2.1.2.2): RAHAQ_RS16275 (WP_013576563.1, 212 aa)
- PurT, Formate-dependent phosphoribosylglycinamide formyltransferase (COG0027; EC 2.1.2.-): RAHAQ_RS14310 (WP_013576183.1, 392 aa)
- PurU, Formyltetrahydrofolate hydrolase (COG0788; EC 3.5.1.10): RAHAQ_RS13155 (WP_013575956.1, 282 aa)
- PurL1, Phosphoribosylformylglycinamidine (FGAM) synthase, synthetase domain (COG0046; EC 6.3.5.3): RAHAQ_RS16985 (WP_173362115.1, 1297 aa)
- PurL2, Phosphoribosylformylglycinamidine (FGAM) synthase, glutamine amidotransferase domain (COG0047; EC 6.3.5.3): RAHAQ_RS16985 (WP_173362115.1, 1297 aa)
- PurM, Phosphoribosylaminoimidazole (AIR) synthetase (COG0150; EC 6.3.3.1): RAHAQ_RS16270 (WP_013576562.1, 345 aa)
- PurK, Phosphoribosylaminoimidazole carboxylase (NCAIR synthetase) (COG0026; EC 6.3.4.18): RAHAQ_RS16345 (WP_013576580.1, 354 aa)
- PurE, Phosphoribosylcarboxyaminoimidazole (NCAIR) mutase (COG0041; EC 5.4.99.18): RAHAQ_RS16340 (WP_013576579.1, 169 aa)
- PurC, Phosphoribosylaminoimidazole-succinocarboxamide (SAICAR) synthase (COG0152; EC 6.3.2.6): RAHAQ_RS16215 (WP_013576551.1, 237 aa)
- PurB, Adenylosuccinate lyase (COG0015; EC 4.3.2.2): RAHAQ_RS14480 (WP_013576215.1, 456 aa)
- PurH, Phosphoribosylaminoimidazolecarboxamide formyltransferase (AICAR transformylase) (COG0138; EC 2.1.2.3): RAHAQ_RS20455 (WP_013577393.1, 529 aa)
- PurA, Adenylosuccinate synthase (COG0104; EC 6.3.4.4): RAHAQ_RS02175 (WP_013573768.1, 432 aa)
- GuaB, IMP dehydrogenase/GMP reductase (COG0516; EC 1.1.1.205): RAHAQ_RS05315 (WP_015689478.1, 488 aa), RAHAQ_RS18450 (WP_013576996.1, 347 aa)
- GuaA1, GMP synthase, glutamine amidotransferase domain (COG0518; EC 6.3.5.2): RAHAQ_RS02620 (WP_013573858.1, 248 aa), RAHAQ_RS05320 (WP_013574385.1, 525 aa)
- GuaA2, GMP synthase, PP-ATPase domain/subunit (COG0519; EC 6.3.5.2): RAHAQ_RS05320 (WP_013574385.1, 525 aa)
Not found in this genome: PurS (COG1828), PurP (COG1759), PurO (COG3363)
